A KEGG organism pathway
Organism: Parageobacillus toebii NBRC 107807 (Prokaryotes > Bacteria > Bacilli > Parageobacillus)
Derived from the reference map by orthology, which does not show that the pathway is active here.

Reaction sequence 1 (genes listed for only part of it)
1. Tetrahydrofolate <=> 5,10-Methylenetetrahydrofolate. 5,10-Methylenetetrahydrofolate + Glycine + H2O <=> Tetrahydrofolate + L-Serine (R00945, EC 2.1.2.1). Catalysed by glycine hydroxymethyltransferase: DER53_04080.
2. 5,10-Methylenetetrahydrofolate <=> 5,10-Methenyltetrahydrofolate. 5,10-Methylenetetrahydrofolate + NADP+ <=> 5,10-Methenyltetrahydrofolate + NADPH (R01220, EC 1.5.1.5). Catalysed by methylenetetrahydrofolate dehydrogenase (NADP+) / methenyltetrahydrofolate cyclohydrolase: folD (DER53_16410).
3. 5,10-Methenyltetrahydrofolate <=> 10-Formyltetrahydrofolate. 5,10-Methenyltetrahydrofolate + H2O <=> 10-Formyltetrahydrofolate + H+ (R01655, EC 3.5.4.9). Catalysed by methylenetetrahydrofolate dehydrogenase (NADP+) / methenyltetrahydrofolate cyclohydrolase: folD.
4. 10-Formyltetrahydrofolate <=> Tetrahydrofolate. Reaction R00943. No gene is listed for this step.

Further reactions
L-Cystathionine => L-Cysteine. L-Cystathionine + H2O <=> L-Cysteine + Ammonia + 2-Oxobutanoate (R01001, EC 4.4.1.1). Catalysed by cystathionine gamma-lyase: DER53_05630; cystathionine gamma-lyase / homocysteine desulfhydrase: DER53_00265.
L-Methionine => S-Adenosyl-L-methionine. Orthophosphate + Diphosphate + S-Adenosyl-L-methionine <=> ATP + L-Methionine + H2O (R00177, EC 2.5.1.6). Catalysed by S-adenosylmethionine synthetase: DER53_01685.
5-Methyltetrahydrofolate <=> Tetrahydrofolate. 5-Methyltetrahydrofolate + L-Homocysteine <=> Tetrahydrofolate + L-Methionine (R00946, EC 2.1.1.13). Catalysed by 5-methyltetrahydrofolate--homocysteine methyltransferase: metH (DER53_08155).
Tetrahydrofolate <=> 5,10-Methylenetetrahydrofolate. [Protein]-S8-aminomethyldihydrolipoyllysine + Tetrahydrofolate <=> Dihydrolipoylprotein + 5,10-Methylenetetrahydrofolate + Ammonia (R04125, EC 2.1.2.10). Catalysed by glycine cleavage system T protein (aminomethyltransferase): gcvT (DER53_16595).
5,10-Methylenetetrahydrofolate <=> Dihydrofolate. dUMP + 5,10-Methylenetetrahydrofolate <=> Dihydrofolate + dTMP (R02101, EC 2.1.1.45). Catalysed by thymidylate synthase: thyA (DER53_12480).
Dihydrofolate <=> Tetrahydrofolate. Tetrahydrofolate + NAD+ <=> Dihydrofolate + NADH + H+ (R00936, EC 1.5.1.3). Catalysed by dihydrofolate reductase: DER53_12485.
Dihydrofolate <=> Tetrahydrofolate. Tetrahydrofolate + NADP+ <=> Dihydrofolate + NADPH + H+ (R00939, EC 1.5.1.3). Catalysed by dihydrofolate reductase: DER53_12485.
5,10-Methenyltetrahydrofolate => Folinic acid. Folinic acid <=> 5,10-Methenyltetrahydrofolate + H2O (R02300, EC 2.1.2.10). Catalysed by glycine cleavage system T protein (aminomethyltransferase): gcvT.
5,10-Methenyltetrahydrofolate => Tetrahydrofolate. 5'-Phosphoribosylglycinamide + 5,10-Methenyltetrahydrofolate + H2O <=> 5'-Phosphoribosyl-N-formylglycinamide + Tetrahydrofolate (R04326, EC 2.1.2.2). Catalysed by phosphoribosylglycinamide formyltransferase 1: purN (DER53_06130).
10-Formyltetrahydrofolate => Tetrahydrofolate. 10-Formyltetrahydrofolate + H2O <=> Formate + Tetrahydrofolate (R00944, EC 3.5.1.10). Catalysed by formyltetrahydrofolate deformylase: purU (DER53_12840).
10-Formyltetrahydrofolate <=> Tetrahydrofolate. 10-Formyltetrahydrofolate + 5'-Phosphoribosylglycinamide <=> Tetrahydrofolate + 5'-Phosphoribosyl-N-formylglycinamide (R04325, EC 2.1.2.2). Catalysed by phosphoribosylglycinamide formyltransferase 1: purN.
10-Formyltetrahydrofolate <=> Tetrahydrofolate. 10-Formyltetrahydrofolate + 1-(5'-Phosphoribosyl)-5-amino-4-imidazolecarboxamide <=> Tetrahydrofolate + 1-(5'-Phosphoribosyl)-5-formamido-4-imidazolecarboxamide (R04560, EC 2.1.2.3). Catalysed by phosphoribosylaminoimidazolecarboxamide formyltransferase / IMP cyclohydrolase: purH (DER53_06135).
Folate => Tetrahydrofolate. Tetrahydrofolate + 2 NAD+ <=> Folate + 2 NADH + 2 H+ (R00937, EC 1.5.1.3). Catalysed by dihydrofolate reductase: DER53_12485.
Folate => Tetrahydrofolate. Tetrahydrofolate + 2 NADP+ <=> Folate + 2 NADPH + 2 H+ (R00940, EC 1.5.1.3). Catalysed by dihydrofolate reductase: DER53_12485.
Folate <=> Dihydrofolate. Dihydrofolate + NAD+ <=> Folate + NADH + H+ (R02235, EC 1.5.1.3). Catalysed by dihydrofolate reductase: DER53_12485.
Folate <=> Dihydrofolate. Dihydrofolate + NADP+ <=> Folate + NADPH + H+ (R02236, EC 1.5.1.3). Catalysed by dihydrofolate reductase: DER53_12485.

Other genes on the map
DER53_16590: aminomethyl-transferring glycine dehydrogenase subunit GcvPA [K00282; EC 1.4.4.2]
DER53_16585: glycine dehydrogenase subunit 2 [K00283; EC 1.4.4.2]
lpdA (DER53_09355): dihydrolipoyl dehydrogenase [K00382; EC 1.8.1.4]
lpdA (DER53_14710): dihydrolipoyl dehydrogenase [K00382; EC 1.8.1.4]
lpdA (DER53_16325): dihydrolipoyl dehydrogenase [K00382; EC 1.8.1.4]
gcvH (DER53_02445): glycine cleavage system H protein [K02437]

The pathway described above: One carbon pool by folate - Parageobacillus toebii NBRC 107807
KEGG pathway ptb00670
Class: Metabolism > Metabolism of cofactors and vitamins

Modules complete in this genome
Tetrahydrofolate biosynthesis, GTP => THF (M00126)
Glycine cleavage system (M00621)
